GMP biosynthesis in Miscanthus lutarioriparius

Class: Purine metabolism. Proteins placed by automatic annotation (unreviewed entries).

Sub-pathway: GMP from XMP (L-Gln route)
Step 1 of 1: GMP synthase (glutamine-hydrolyzing) (EC 6.3.5.2). Genes: NCGR_LOCUS42393 (A0A811QDU8), NCGR_LOCUS44980 (A0A811QX69), NCGR_LOCUS45002 (A0A811QYQ7)
  XMP + L-glutamine + ATP + H2O = GMP + L-glutamate + AMP + diphosphate + 2 H(+) [RHEA:11680]
